Organism: Zea mays
Source: MapMan bin assignment (PLAZA 5.0)

Genes assigned to this bin (3):
- LOC100282645 (ATP-dependent Clp protease proteolytic subunit)
- LOC100274001 (ATP-dependent Clp protease proteolytic subunit)
- LOC100272400 (uncharacterized LOC100272400)

MapMan bin: Protein homeostasis > proteolysis > serine-type peptidase activities > chloroplast Clp-type protease complex > non-proteolytic core component ClpR
Identifier: 19.4.2.9.2
Parent bin: Protein homeostasis > proteolysis > serine-type peptidase activities > chloroplast Clp-type protease complex
